Malonyl-CoA biosynthesis in Gimesia fumaroli

Class: Lipid metabolism. Proteins placed by automatic annotation (unreviewed entries).

Sub-pathway: malonyl-CoA from acetyl-CoA
Step 1 of 1: biotin carboxylase (EC 6.3.4.14). Genes: accC (Enr17x_03430, A0A518I5E6)
  N(6)-biotinyl-L-lysyl-[protein] + hydrogencarbonate + ATP = N(6)-carboxybiotinyl-L-lysyl-[protein] + ADP + phosphate + H(+) [RHEA:13501]
Step 1 of 1: acetyl-CoA carboxytransferase (EC 2.1.3.15). Genes: accA (Enr17x_22840, A0A518IAX2), accD (Enr17x_26380, A0A518IBW8)
  N(6)-carboxybiotinyl-L-lysyl-[protein] + acetyl-CoA = N(6)-biotinyl-L-lysyl-[protein] + malonyl-CoA [RHEA:54728]
